Organism: Micromonas commoda
Source: MapMan bin assignment (PLAZA 5.0)

Genes assigned to this bin (1):
- MCO15G168

MapMan bin: Nucleotide metabolism > pyrimidines > catabolism > pseudouridine catabolic pathway > pseudouridine monophosphate glycosylase (PUMY)
Identifier: 6.2.4.7.2
Parent bin: Nucleotide metabolism > pyrimidines > catabolism > pseudouridine catabolic pathway
